A KEGG organism pathway
Organism: Thermococcus guaymasensis (Prokaryotes > Archaea > Methanobacteriota > Thermococcus)
Derived from the reference map by orthology, which does not show that the pathway is active here.

Interactions and regulation (reference wiring, genes placed by orthology)
* X802_00465 [cheA] activates X802_00470 [cheY] by phosphorylation.
* X802_00470 [cheY] dissociates from X802_00460 [cheC].

Genes
* X802_00465: histidine kinase [K03407; EC 2.7.13.3]
* X802_00470: chemotaxis protein CheY [K03413]
* X802_00460: chemotaxis protein CheC [K03410]

The pathway described above: Bacterial chemotaxis - Thermococcus guaymasensis
KEGG pathway tgy02030
Class: Cellular Processes > Cell motility

Chemotaxis is the process by which cells sense chemical gradients in their environment and then move towards more favorable conditions. In chemotaxis, events at the receptors control autophosphorylation of the CheA histidine kinase, and the phosphohistidine is the substrate for the response regulator CheY, which catalyzes the transfer of the phosphoryl group to a conserved aspartate. The resulting CheY-P can interact with the switch mechanism in the motor. This interaction causes a change in behavior, such as in direction or speed of rotation of flagella.
